Cofactor and Prosthetic Group Biosynthesis in Jonesia denitrificans DSM 20603
Subsystem of EMBL GEMs Jonesia denitrificans DSM 20603, a genome-scale metabolic model of Jonesia denitrificans DSM 20603. It holds 98 reactions and 84 genes.
The model file names no subsystems; reactions are grouped by the subsystem or pathway that their identifiers have in BiGG, VMH, KEGG or MetaCyc, so a group may be only a fragment of its pathway.

1. 4-amino-4-deoxychorismate synthase (ADCS), EC 2.6.1.85
   Chorismate + L-Glutamine -> 4-amino-4-deoxychorismate + L-Glutamate  (cytosol)
   Genes: WP_041287852.1 or (WP_012805947.1 and WP_041287852.1)

2. 4-aminobenzoate synthase (ADCL), EC 4.1.3.38
   4-amino-4-deoxychorismate -> 4-Aminobenzoate + H+ + Pyruvate  (cytosol)
   Genes: WP_015771633.1 or WP_041287852.1 or WP_083775210.1

3. Dihydropteroate synthase (DHPS2), EC 2.5.1.15
   4-Aminobenzoate + 6-hydroxymethyl-dihydropterin pyrophosphate -> Dihydropteroate + Diphosphate  (cytosol)
   Genes: WP_015771097.1 or WP_083775226.1

4. Dihydrofolate synthase (DHFS), EC 6.3.2.17
   ATP + Dihydropteroate + L-Glutamate -> ADP + 7,8-Dihydrofolate + H+ + Phosphate  (cytosol)
   Genes: WP_015771255.1

5. Dihydrofolate reductase (DHFR), EC 1.5.1.3
   7,8-Dihydrofolate + H+ + Nicotinamide adenine dinucleotide phosphate - reduced <-> Nicotinamide adenine dinucleotide phosphate + 5,6,7,8-Tetrahydrofolate  (cytosol)
   Genes: WP_015771315.1

6. 1-deoxy-D-xylulose 5-phosphate synthase (DXPS), EC 2.2.1.7
   Glyceraldehyde 3-phosphate + H+ + Pyruvate -> CO2 + 1-deoxy-D-xylulose 5-phosphate  (cytosol)
   Genes: WP_015771680.1

7. 1-deoxy-D-xylulose reductoisomerase (DXPRIi), EC 1.1.1.267
   1-deoxy-D-xylulose 5-phosphate + H+ + Nicotinamide adenine dinucleotide phosphate - reduced -> 2-C-methyl-D-erythritol 4-phosphate + Nicotinamide adenine dinucleotide phosphate  (cytosol)
   Genes: WP_015771295.1

8. 2-C-methyl-D-erythritol 4-phosphate cytidylyltransferase (MEPCT), EC 2.7.7.60
   2-C-methyl-D-erythritol 4-phosphate + CTP + H+ -> 4-(cytidine 5'-diphospho)-2-C-methyl-D-erythritol + Diphosphate  (cytosol)
   Genes: WP_015772341.1 or WP_041287897.1

9. 4-(cytidine 5'-diphospho)-2-C-methyl-D-erythritol kinase (CDPMEK), EC 2.7.1.148
   4-(cytidine 5'-diphospho)-2-C-methyl-D-erythritol + ATP -> 2-phospho-4-(cytidine 5'-diphospho)-2-C-methyl-D-erythritol + ADP + H+  (cytosol)
   Genes: WP_083775222.1

10. 2-C-methyl-D-erythritol 2,4-cyclodiphosphate synthase (MECDPS), EC 4.6.1.12
   2-phospho-4-(cytidine 5'-diphospho)-2-C-methyl-D-erythritol -> 2-C-methyl-D-erythritol 2,4-cyclodiphosphate + CMP  (cytosol)
   Genes: WP_015772340.1

11. 2C-methyl-D-erythritol 2,4 cyclodiphosphate dehydratase (MECDPDH2)
   2-C-methyl-D-erythritol 2,4-cyclodiphosphate + Nicotinamide adenine dinucleotide - reduced -> 1-hydroxy-2-methyl-2-(E)-butenyl 4-diphosphate + H2O + Nicotinamide adenine dinucleotide  (cytosol)
   Genes: WP_015771297.1

12. 1-hydroxy-2-methyl-2-(E)-butenyl 4-diphosphate reductase (dmpp) (DMPPS), EC 1.17.1.2
   H+ + 1-hydroxy-2-methyl-2-(E)-butenyl 4-diphosphate + Nicotinamide adenine dinucleotide - reduced -> Dimethylallyl diphosphate + H2O + Nicotinamide adenine dinucleotide  (cytosol)
   Genes: WP_015771038.1 or WP_015771513.1

13. Dimethylallyltranstransferase (DMATT), EC 2.5.1.1
   Dimethylallyl diphosphate + Isopentenyl diphosphate -> Geranyl diphosphate + Diphosphate  (cytosol)
   Genes: WP_015771710.1

14. Geranyltranstransferase (GRTT), EC 2.5.1.10
   Geranyl diphosphate + Isopentenyl diphosphate -> Farnesyl diphosphate + Diphosphate  (cytosol)
   Genes: WP_015771710.1 or WP_015772158.1

15. Heme O synthase (HEMEOS), EC 2.5.1.-
   Farnesyl diphosphate + H2O + Protoheme -> Heme O + Diphosphate  (cytosol)

16. Octaprenyl pyrophosphate synthase (OCTDPS), EC 2.5.1.90
   Farnesyl diphosphate + 5 Isopentenyl diphosphate -> All-trans-Octaprenyl diphosphate + 5 Diphosphate  (cytosol)
   Genes: WP_015770846.1 or WP_015771710.1

17. 1,4-dihydroxy-2-naphthoate octaprenyltransferase (DHNAOT)
   1,4-Dihydroxy-2-naphthoate + All-trans-Octaprenyl diphosphate -> 2-Demethylmenaquinone 8 + CO2 + H+ + Diphosphate  (cytosol)
   Genes: WP_015770820.1

18. Isopentenyl-diphosphate D-isomerase (IPDDI), EC 5.3.3.2
   Isopentenyl diphosphate <-> Dimethylallyl diphosphate  (cytosol)
   Genes: WP_015770643.1

19. 1-hydroxy-2-methyl-2-(E)-butenyl 4-diphosphate reductase (ipdp) (IPDPS), EC 1.17.1.2
   H+ + 1-hydroxy-2-methyl-2-(E)-butenyl 4-diphosphate + Nicotinamide adenine dinucleotide - reduced -> H2O + Isopentenyl diphosphate + Nicotinamide adenine dinucleotide  (cytosol)
   Genes: WP_015771038.1 or WP_015771513.1

20. Glutamyl-tRNA synthetase (GLUTRS), EC 6.1.1.24
   ATP + L-Glutamate + TRNA (Glu) -> AMP + L-Glutamyl-tRNA(Glu) + Diphosphate  (cytosol)

21. Glutamyl-tRNA reductase (GLUTRR), EC 1.2.1.70
   L-Glutamyl-tRNA(Glu) + H+ + Nicotinamide adenine dinucleotide phosphate - reduced -> L-Glutamate 1-semialdehyde + Nicotinamide adenine dinucleotide phosphate + TRNA (Glu)  (cytosol)
   Genes: WP_083775172.1

22. Glutamate-1-semialdehyde aminotransferase (G1SAT), EC 5.4.3.8
   L-Glutamate 1-semialdehyde <-> 5-Amino-4-oxopentanoate  (cytosol)
   Genes: WP_015772738.1

23. Porphobilinogen synthase (PPBNGS), EC 4.2.1.24
   2 5-Amino-4-oxopentanoate -> H+ + 2 H2O + Porphobilinogen  (cytosol)
   Genes: WP_015772737.1

24. Hydroxymethylbilane synthase (HMBS), EC 4.3.1.8
   H2O + 4 Porphobilinogen -> Hydroxymethylbilane + 4 Ammonium  (cytosol)
   Genes: WP_015772735.1

25. Uroporphyrinogen-III synthase (UPP3S), EC 4.2.1.75
   Hydroxymethylbilane -> H2O + Uroporphyrinogen III  (cytosol)
   Genes: WP_015772736.1

26. Uroporphyrinogen methyltransferase (UPP3MT), EC 2.1.1.107
   2 S-Adenosyl-L-methionine + Uroporphyrinogen III -> 2 S-Adenosyl-L-homocysteine + Dihydrosirohydrochlorin + H+  (cytosol)
   Genes: WP_083775097.1

27. Sirohydrochlorin dehydrogenase (NAD) (SHCHD2), EC 1.3.1.76
   Dihydrosirohydrochlorin + Nicotinamide adenine dinucleotide -> H+ + Nicotinamide adenine dinucleotide - reduced + Sirohydrochlorin  (cytosol)
   Genes: WP_083775097.1

28. Sirohydrochlorin ferrochelatase (SHCHF), EC 4.99.1.4
   Fe2+ + Sirohydrochlorin -> 3 H+ + Siroheme  (cytosol)
   Genes: WP_083775097.1

29. SHCHD3
   Dihydrosirohydrochlorin + Nicotinamide adenine dinucleotide -> H+ + Nicotinamide adenine dinucleotide - reduced + Sirohydrochlorin 2  (cytosol)
   Genes: WP_083775097.1

30. Uroporphyrinogen decarboxylase (uroporphyrinogen III) (UPPDC1), EC 4.1.1.37
   4 H+ + Uroporphyrinogen III -> 4 CO2 + Coproporphyrinogen III  (cytosol)
   Genes: WP_015772728.1

31. Coproporphyrinogen oxidase (O2 required) (CPPPGO), EC 1.3.3.3
   Coproporphyrinogen III + 2 H+ + O2 -> 2 CO2 + 2 H2O + Protoporphyrinogen IX  (cytosol)
   Genes: WP_015771829.1

32. Protoporphyrinogen oxidase (aerobic) (PPPGO), EC 1.3.3.4
   1.5 O2 + Protoporphyrinogen IX -> 3 H2O + Protoporphyrin  (cytosol)
   Genes: WP_015770866.1 or WP_015772055.1 or WP_083775173.1

33. Ferrochelatase (FCLT), EC 4.99.1.1
   Fe2+ + Protoporphyrin -> 2 H+ + Protoheme  (cytosol)
   Genes: WP_015772157.1

34. Protoporphyrinogen oxidase (anaerobic) (PPPGO3), EC 1.3.3.4
   3 Fumarate + Protoporphyrinogen IX -> Protoporphyrin + 3 Succinate  (cytosol)
   Genes: WP_015770866.1

35. O-Phospho-4-hydroxy-L-threonine:2-oxoglutarate aminotransferase (OHPBAT), EC 2.6.1.52
   L-Glutamate + 2-Oxo-3-hydroxy-4-phosphobutanoate <-> 2-Oxoglutarate + O-Phospho-4-hydroxy-L-threonine  (cytosol)
   Genes: WP_083775224.1

36. 2-oxoglutarate decarboxylase (OXGDC2), EC 4.1.1.71
   2-Oxoglutarate + H+ + Thiamine diphosphate -> CO2 + Succinate semialdehyde-thiamin diphosphate anion  (cytosol)
   Genes: WP_015770827.1

37. 2-succinyl-6-hydroxy-2,4-cyclohexadiene 1-carboxylate synthase (SHCHCS2)
   Isochorismate + Succinate semialdehyde-thiamin diphosphate anion -> 2-Succinyl-6-hydroxy-2,4-cyclohexadiene-1-carboxylate + Pyruvate + Thiamine diphosphate  (cytosol)
   Genes: WP_015770827.1

38. O-succinylbenzoate-CoA synthase (SUCBZS), EC 4.2.1.113
   2-Succinyl-6-hydroxy-2,4-cyclohexadiene-1-carboxylate -> H2O + O-Succinylbenzoate  (cytosol)
   Genes: WP_015770826.1

39. O-succinylbenzoate-CoA ligase (SUCBZL), EC 6.2.1.26
   ATP + Coenzyme A + O-Succinylbenzoate -> AMP + Diphosphate + O-Succinylbenzoyl-CoA  (cytosol)
   Genes: WP_015770821.1

40. Naphthoate synthase (NPHS), EC 4.1.3.36
   O-Succinylbenzoyl-CoA -> Coenzyme A + 1,4-Dihydroxy-2-naphthoate  (cytosol)
   Genes: WP_015770824.1

41. 4-Hydroxy-L-threonine synthase (4HTHRS), EC 4.2.3.1
   H2O + O-Phospho-4-hydroxy-L-threonine -> 4-Hydroxy-L-threonine + Phosphate  (cytosol)
   Genes: WP_015772060.1

42. 4-Hydroxy-L-threonine kinase (4HTHRK), EC 2.7.1
   4-Hydroxy-L-threonine + ATP -> ADP + H+ + O-Phospho-4-hydroxy-L-threonine  (cytosol)

43. Aspartate 1-decarboxylase (ASP1DC), EC 4.1.1.15
   L-Aspartate + H+ -> Beta-Alanine + CO2  (cytosol)
   Genes: WP_015772360.1

44. Pantothenate synthase (PANTS), EC 6.3.2.1
   Beta-Alanine + ATP + (R)-Pantoate -> AMP + H+ + (R)-Pantothenate + Diphosphate  (cytosol)
   Genes: WP_015771555.1 or WP_015772361.1

45. Pantothenate kinase (PNTK), EC 2.7.1.33
   ATP + (R)-Pantothenate -> D-4'-Phosphopantothenate + ADP + H+  (cytosol)
   Genes: WP_015770914.1

46. Phosphopantothenate-cysteine ligase (PPNCL2), EC 6.3.2.5
   D-4'-Phosphopantothenate + CTP + L-Cysteine -> N-((R)-4-Phosphopantothenoyl)-L-cysteine + CMP + H+ + Diphosphate  (cytosol)
   Genes: WP_015771600.1

47. Phosphopantothenoylcysteine decarboxylase (PPCDC), EC 4.1.1.36
   N-((R)-4-Phosphopantothenoyl)-L-cysteine + H+ -> CO2 + Pantetheine 4'-phosphate  (cytosol)
   Genes: WP_015771600.1

48. Pantetheine-phosphate adenylyltransferase (PTPATi), EC 2.7.7.3
   ATP + H+ + Pantetheine 4'-phosphate -> Dephospho-CoA + Diphosphate  (cytosol)
   Genes: WP_015771946.1

49. Dephospho-CoA kinase (DPCOAK), EC 2.7.1.24
   ATP + Dephospho-CoA -> ADP + Coenzyme A + H+  (cytosol)
   Genes: WP_041287846.1

50. L-aspartate oxidase (ASPO3)
   L-Aspartate + Ubiquinone-8 -> H+ + Iminoaspartate + Ubiquinol-8  (cytosol)
   Genes: WP_015772359.1

51. Quinolinate synthase (QULNS), EC 2.5.1.72
   Dihydroxyacetone phosphate + Iminoaspartate -> 2 H2O + Phosphate + Quinolinate  (cytosol)
   Genes: WP_049754449.1

52. Nicotinate-nucleotide diphosphorylase (carboxylating) (NNDPR), EC 2.4.2.19
   2 H+ + 5-Phospho-alpha-D-ribose 1-diphosphate + Quinolinate -> CO2 + Nicotinate D-ribonucleotide + Diphosphate  (cytosol)
   Genes: WP_015772358.1

53. L-aspartate oxidase (ASPO4)
   L-Aspartate + Menaquinone 8 -> H+ + Iminoaspartate + Menaquinol 8  (cytosol)
   Genes: WP_015772359.1

54. L-aspartate oxidase (ASPO5), EC 1.5.99
   L-Aspartate + Fumarate -> H+ + Iminoaspartate + Succinate  (cytosol)
   Genes: WP_015772359.1

55. L-aspartate oxidase (ASPO6), EC 1.4.3.16
   L-Aspartate + O2 -> H+ + Hydrogen peroxide + Iminoaspartate  (cytosol)
   Genes: WP_015772359.1

56. 3,4-Dihydroxy-2-butanone-4-phosphate synthase (DB4PS), EC 4.1.99.12
   D-Ribulose 5-phosphate -> 3,4-dihydroxy-2-butanone 4-phosphate + Formate + H+  (cytosol)
   Genes: WP_083775191.1

57. Riboflavin synthase (RBFSa), EC 2.5.1.78
   4-(1-D-Ribitylamino)-5-aminouracil + 3,4-dihydroxy-2-butanone 4-phosphate -> 6,7-Dimethyl-8-(1-D-ribityl)lumazine + 2 H2O + Phosphate  (cytosol)
   Genes: WP_015770973.1 and WP_015770975.1

58. Riboflavin synthase (RBFSb), EC 2.5.1.9
   2 6,7-Dimethyl-8-(1-D-ribityl)lumazine -> 4-(1-D-Ribitylamino)-5-aminouracil + Riboflavin  (cytosol)
   Genes: WP_015770973.1 and WP_015770975.1

59. Riboflavin kinase (RBFK), EC 2.7.1.26
   ATP + Riboflavin -> ADP + FMN + H+  (cytosol)
   Genes: WP_015771306.1

60. FMN adenylyltransferase (FMNAT), EC 2.7.7.2
   ATP + FMN + H+ -> Flavin adenine dinucleotide oxidized + Diphosphate  (cytosol)
   Genes: WP_015771306.1

61. FMN reductase (FMNRx), EC 1.5.1.42
   FMN + H+ + Nicotinamide adenine dinucleotide - reduced -> Reduced FMN + Nicotinamide adenine dinucleotide  (cytosol)
   Genes: WP_015771560.1 or WP_015771863.1

62. FMN reductase (FMNRx2), EC 1.5.1.39
   FMN + H+ + Nicotinamide adenine dinucleotide phosphate - reduced -> Reduced FMN + Nicotinamide adenine dinucleotide phosphate  (cytosol)
   Genes: WP_015771560.1

63. Erythrose 4-phosphate dehydrogenase (E4PD), EC 1.2.1.72
   D-Erythrose 4-phosphate + H2O + Nicotinamide adenine dinucleotide <-> 4-Phospho-D-erythronate + 2 H+ + Nicotinamide adenine dinucleotide - reduced  (cytosol)

64. Erythronate 4-phosphate (4per) dehydrogenase (PERD), EC 1.1.1.290
   4-Phospho-D-erythronate + Nicotinamide adenine dinucleotide <-> H+ + Nicotinamide adenine dinucleotide - reduced + 2-Oxo-3-hydroxy-4-phosphobutanoate  (cytosol)

65. FAD reductase (FADRx), EC 1.5.1.45
   Flavin adenine dinucleotide oxidized + H+ + Nicotinamide adenine dinucleotide - reduced -> Flavin adenine dinucleotide reduced + Nicotinamide adenine dinucleotide  (cytosol)
   Genes: WP_083775124.1

66. Glutathione oxidoreductase (GTHOr), EC 1.8.1.7
   Oxidized glutathione + H+ + Nicotinamide adenine dinucleotide phosphate - reduced <-> 2 Reduced glutathione + Nicotinamide adenine dinucleotide phosphate  (cytosol)

67. GTP cyclohydrolase I (GTPCI), EC 3.5.4.16
   GTP + H2O -> 2-Amino-4-hydroxy-6-(erythro-1,2,3-trihydroxypropyl)dihydropteridine triphosphate + Formate + H+  (cytosol)
   Genes: WP_049754477.1

68. Dihydroneopterin triphosphate pyrophosphatase (DNTPPA), EC 3.6.1.67
   2-Amino-4-hydroxy-6-(erythro-1,2,3-trihydroxypropyl)dihydropteridine triphosphate + H2O -> Dihydroneopterin monophosphate + H+ + Diphosphate  (cytosol)
   Genes: WP_012805962.1 or WP_015771198.1 or WP_015771375.1 or WP_015771417.1

69. Dihydroneopterin monophosphate dephosphorylase (DNMPPA), EC 3.6.1.-
   Dihydroneopterin monophosphate + H2O -> Dihydroneopterin + Phosphate  (cytosol)
   Genes: WP_015771198.1 or WP_015771375.1

70. Dihydroneopterin aldolase reversible (DHNPA2r), EC 4.1.2.25
   Dihydroneopterin <-> 6-hydroxymethyl dihydropterin + Glycolaldehyde  (cytosol)

71. 6-hydroxymethyl-dihydropterin pyrophosphokinase (HPPK2), EC 2.7.6.3
   6-hydroxymethyl dihydropterin + ATP -> 6-hydroxymethyl-dihydropterin pyrophosphate + AMP + H+  (cytosol)
   Genes: WP_015772366.1

72. GTP cyclohydrolase II (25drapp) (GTPCII2), EC 3.5.4.25
   GTP + 3 H2O -> 2,5-Diamino-6-(ribosylamino)-4-(3H)-pyrimidinone 5'-phosphate + Formate + 2 H+ + Diphosphate  (cytosol)
   Genes: WP_083775191.1

73. Diaminohydroxyphosphoribosylaminopryrimidine deaminase (25drapp) (DHPPDA2), EC 3.5.4.26
   2,5-Diamino-6-(ribosylamino)-4-(3H)-pyrimidinone 5'-phosphate + H+ + H2O -> 5-Amino-6-(5'-phosphoribosylamino)uracil + Ammonium  (cytosol)
   Genes: WP_015771279.1 or WP_049754413.1

74. 5-amino-6-(5-phosphoribosylamino)uracil reductase (APRAUR), EC 1.1.1.193
   5-Amino-6-(5'-phosphoribosylamino)uracil + H+ + Nicotinamide adenine dinucleotide phosphate - reduced -> 5-Amino-6-(5'-phosphoribitylamino)uracil + Nicotinamide adenine dinucleotide phosphate  (cytosol)
   Genes: WP_015771279.1 or WP_015771670.1

75. Pyrimidine phosphatase (PMDPHT), EC 3.1.3.-
   5-Amino-6-(5'-phosphoribitylamino)uracil + H2O -> 4-(1-D-Ribitylamino)-5-aminouracil + Phosphate  (cytosol)

76. GTP diphosphokinase (GTPDPK), EC 2.7.6.5
   ATP + GTP -> AMP + Guanosine 3'-diphosphate 5'-triphosphate + H+  (cytosol)
   Genes: WP_015770656.1 or WP_083775208.1

77. Guanosine 3'-diphosphate 5'-triphosphate 3'-diphosphatase (GDPTPDP), EC 3.1.7.2
   Guanosine 3'-diphosphate 5'-triphosphate + H2O -> GTP + Diphosphate  (cytosol)
   Genes: WP_015772195.1

78. Guanosine-5'-triphosphate,3'-diphosphate diphosphatase (GTPDPDP), EC 3.6.1.40
   Guanosine 3'-diphosphate 5'-triphosphate + H2O -> H+ + Phosphate + Guanosine 3',5'-bis(diphosphate)  (cytosol)
   Genes: WP_015772191.1

79. Guanosine-3',5'-bis(diphosphate) 3'-diphosphatase (PPGPPDP), EC 3.1.7.2
   H2O + Guanosine 3',5'-bis(diphosphate) -> GDP + Diphosphate  (cytosol)
   Genes: WP_015772195.1

80. Hydroxyethylthiazole kinase (HETZK), EC 2.7.1.50
   4-Methyl-5-(2-hydroxyethyl)-thiazole + ATP -> 4-Methyl-5-(2-phosphoethyl)-thiazole + ADP + H+  (cytosol)
   Genes: WP_083775124.1

81. Thiamine-phosphate diphosphorylase (TMPPP), EC 2.5.1.3
   2-Methyl-4-amino-5-hydroxymethylpyrimidine diphosphate + 4-Methyl-5-(2-phosphoethyl)-thiazole + H+ -> Diphosphate + Thiamin monophosphate  (cytosol)
   Genes: WP_015771466.1

82. Thiamine-phosphate kinase (TMPK), EC 2.7.4.16
   ATP + Thiamin monophosphate -> ADP + Thiamine diphosphate  (cytosol)
   Genes: WP_015771953.1

83. Hydroxymethylpyrimidine kinase (ATP) (HMPK1), EC 2.7.1.49
   4-Amino-5-hydroxymethyl-2-methylpyrimidine + ATP -> 4-Amino-2-methyl-5-phosphomethylpyrimidine + ADP + H+  (cytosol)
   Genes: WP_012805965.1 or WP_015771467.1

84. Phosphomethylpyrimidine kinase (PMPK), EC 2.7.4.7
   4-Amino-2-methyl-5-phosphomethylpyrimidine + ATP -> 2-Methyl-4-amino-5-hydroxymethylpyrimidine diphosphate + ADP  (cytosol)
   Genes: WP_012805965.1 or WP_015771467.1

85. Isochorismate synthase (ICHORS), EC 5.4.4.2
   Chorismate <-> Isochorismate  (cytosol)
   Genes: WP_015770829.1

86. 3-methyl-2-oxobutanoate hydroxymethyltransferase (MOHMT), EC 2.1.2.11
   3-Methyl-2-oxobutanoate + H2O + 5,10-Methylenetetrahydrofolate -> 2-Dehydropantoate + 5,6,7,8-Tetrahydrofolate  (cytosol)
   Genes: WP_015771766.1

87. 2-dehydropantoate 2-reductase (DPR), EC 1.1.1.169
   2-Dehydropantoate + H+ + Nicotinamide adenine dinucleotide phosphate - reduced -> Nicotinamide adenine dinucleotide phosphate + (R)-Pantoate  (cytosol)
   Genes: WP_015771982.1

88. NAD diphosphatase (NADDP), EC 3.6.1.9
   H2O + Nicotinamide adenine dinucleotide -> AMP + 2 H+ + NMN  (cytosol)
   Genes: WP_083775217.1

89. NMN nucleosidase (NMNN), EC 3.2.2.14
   H2O + NMN -> H+ + Nicotinamide + Alpha-D-Ribose 5-phosphate  (cytosol)

90. Nicotinamidase (NNAM), EC 3.5.1.19
   H2O + Nicotinamide -> Nicotinate + Ammonium  (cytosol)
   Genes: WP_015772226.1

91. NAD kinase (NADK), EC 2.7.1.23
   ATP + Nicotinamide adenine dinucleotide -> ADP + H+ + Nicotinamide adenine dinucleotide phosphate  (cytosol)
   Genes: WP_015771409.1

92. NAD synthase (nh3) (NADS1), EC 6.3.1.5
   ATP + Deamino-NAD+ + Ammonium -> AMP + H+ + Nicotinamide adenine dinucleotide + Diphosphate  (cytosol)
   Genes: WP_015771765.1

93. Hypothetical enyme (HYPOE), EC 3.1.3.74
   H2O + Pyridoxamine 5'-phosphate -> Phosphate + Pyridoxamine  (cytosol)
   Genes: WP_015772667.1

94. Pyridoxamine kinase (PYDAMK), EC 2.7.1.35
   ATP + Pyridoxamine -> ADP + H+ + Pyridoxamine 5'-phosphate  (cytosol)

95. Pyridoxine 5-phosphate phosphatase (PDXPP), EC 3.1.3.74
   H2O + Pyridoxine 5'-phosphate -> Phosphate + Pyridoxine  (cytosol)
   Genes: WP_015770569.1 or WP_015770853.1 or WP_015772667.1

96. Pyridoxine kinase (PYDXNK), EC 2.7.1.35
   ATP + Pyridoxine -> ADP + H+ + Pyridoxine 5'-phosphate  (cytosol)

97. Pyridoxal kinase (PYDXK), EC 2.7.1.35
   ATP + Pyridoxal -> ADP + H+ + Pyridoxal 5'-phosphate  (cytosol)

98. Pyridoxal 5-phosphate phosphatase (PYDXPP), EC 3.1.3.74
   H2O + Pyridoxal 5'-phosphate -> Phosphate + Pyridoxal  (cytosol)
   Genes: WP_015770569.1 or WP_015770853.1 or WP_015772667.1

Genes: WP_015772060.1, WP_015771633.1, WP_041287852.1, WP_083775210.1, WP_012805947.1, WP_015771279.1, WP_015771670.1, WP_015772360.1, WP_015772359.1, WP_083775222.1, WP_015771829.1, WP_083775191.1, WP_015771315.1, WP_015771255.1, WP_015770820.1, WP_049754413.1, WP_015771097.1, WP_083775226.1, WP_015771710.1, WP_015771038.1, WP_015771513.1, WP_015771198.1, WP_015771375.1, WP_012805962.1, WP_015771417.1, WP_041287846.1, WP_015771982.1, WP_015771295.1, WP_015771680.1, WP_083775124.1, WP_015772157.1, WP_015771306.1, WP_015771560.1, WP_015771863.1, WP_015772738.1, WP_015772195.1, WP_083775172.1, WP_015772158.1, WP_049754477.1, WP_015772191.1, WP_015770656.1, WP_083775208.1, WP_015772735.1, WP_012805965.1, WP_015771467.1, WP_015772366.1, WP_015772667.1, WP_015770829.1, WP_015770643.1, WP_015771297.1, WP_015772340.1, WP_015772341.1, WP_041287897.1, WP_015771766.1, WP_083775217.1, WP_015771409.1, WP_015771765.1, WP_015772226.1, WP_015772358.1, WP_015770824.1, WP_015770846.1, WP_083775224.1, WP_015770827.1, WP_015771555.1, WP_015772361.1, WP_015770569.1, WP_015770853.1, WP_015770914.1, WP_015772737.1, WP_015771600.1, WP_015770866.1, WP_015772055.1, WP_083775173.1, WP_015771946.1, WP_049754449.1, WP_015770973.1, WP_015770975.1, WP_083775097.1, WP_015770821.1, WP_015770826.1, WP_015771953.1, WP_015771466.1, WP_015772736.1, WP_015772728.1